# Phosphonate and phosphinate metabolism - Streptomyces cathayae
KEGG pathway scay00440
Organism: Streptomyces cathayae (Prokaryotes > Bacteria > Actinomycetota > Streptomyces)
Derived from the reference map by orthology, which does not show that the pathway is active here.
Only part of this genome's gene assignments is listed here.
Class: Metabolism > Metabolism of other amino acids

[Reactions]
3-Phosphonopyruvate => Phosphonoacetaldehyde. 3-Phosphonopyruvate <=> Phosphonoacetaldehyde + CO2 (R04053, EC 4.1.1.82). Catalysed by phosphonopyruvate decarboxylase: aepY (PYS65_02420).
